Cell cycle organisation > mitosis and meiosis > meiotic recombination > meiotic double strand break processing
Oryza sativa ssp. japonica, MapMan bin assignment (PLAZA 5.0)

Identifier: 13.3.5.3
Parent bin: Cell cycle organisation > mitosis and meiosis > meiotic recombination
Child terms with annotated genes: Cell cycle organisation > mitosis and meiosis > meiotic recombination > meiotic double strand break processing > MRE11-RAD50-NBS1 (MRN) complex (4); Cell cycle organisation > mitosis and meiosis > meiotic recombination > meiotic double strand break processing > ssDNA endonuclease (COM1/SAE2) (1)

Cell cycle organisation > mitosis and meiosis > meiotic recombination > meiotic double strand break processing > MRE11-RAD50-NBS1 (MRN) complex (4):
Os08g0177600, LOC4348951, LOC4337137, LOC4329409

Cell cycle organisation > mitosis and meiosis > meiotic recombination > meiotic double strand break processing > ssDNA endonuclease (COM1/SAE2) (1):
- LOC4341524 (protein gamma response 1)
